MapMan bin: Secondary metabolism > terpenoids > isoprenyl diphosphate biosynthesis > geranyl diphosphate synthase complex
Species: Chenopodium quinoa
Database: MapMan bin assignment (PLAZA 5.0)
Identifier: 9.1.3.1
Parent bin: Secondary metabolism > terpenoids > isoprenyl diphosphate biosynthesis
Child terms with annotated genes: Secondary metabolism > terpenoids > isoprenyl diphosphate biosynthesis > geranyl diphosphate synthase complex > catalytic subunit LSU/IDS11 (2); Secondary metabolism > terpenoids > isoprenyl diphosphate biosynthesis > geranyl diphosphate synthase complex > regulatory subunit SSU/IDS12 (1)

Secondary metabolism > terpenoids > isoprenyl diphosphate biosynthesis > geranyl diphosphate synthase complex > catalytic subunit LSU/IDS11 (2):
- LOC110686212 (geranylgeranyl pyrophosphate synthase, chloroplastic-like)
- LOC110722945 (geranylgeranyl pyrophosphate synthase, chloroplastic-like)

Secondary metabolism > terpenoids > isoprenyl diphosphate biosynthesis > geranyl diphosphate synthase complex > regulatory subunit SSU/IDS12 (1):
AUR62009997
